A KEGG organism pathway
Organism: Termitidicoccus mucosus (Prokaryotes > Bacteria > Verrucomicrobiota > Termitidicoccus)
Genes are placed on KEGG's reference pathway by orthology. The organism may not use every step.

[Interactions and regulation (reference wiring, genes placed by orthology)]
- OH491_07580 [acrA] group (OH491_07580 [acrA], OH491_10810 [acrA], OH491_11655 [acrA], OH491_12780 [acrA], OH491_16105 [acrA], OH491_17990 [acrA], OH491_19325 [acrA], OH491_19455 [acrA]) binds OH491_07585 [acrB] group (OH491_07585 [acrB], OH491_10815 [acrB], OH491_12775 [acrB], OH491_16110 [acrB], OH491_17985 [acrB], OH491_19330 [acrB]).
- The complex of OH491_07580 [acrA] group + OH491_07585 [acrB] group binds OH491_03095 [tolC] group (OH491_03095 [tolC], OH491_07595 [tolC], OH491_19460 [tolC], OH491_20915 [tolC]).
- lpxA activates KDO2-lipid A.

[Genes]
- OH491_18480: glycosyltransferase [K10012; EC 2.4.2.53]
- OH491_18495: 4-deoxy-4-formamido-L-arabinose-phosphoundecaprenol deformylase [K13014; EC 3.5.1.-]
- OH491_20530: N-acetylmuramoyl-L-alanine amidase [K01448; EC 3.5.1.28]
- OH491_00045: trypsin-like peptidase domain-containing protein [K04771; EC 3.4.21.107]
- OH491_16205: DegQ family serine endoprotease [K04771; EC 3.4.21.107]
- OH491_07580: efflux RND transporter periplasmic adaptor subunit [K03585]
- OH491_10810: efflux RND transporter periplasmic adaptor subunit [K03585]
- OH491_11655: efflux RND transporter periplasmic adaptor subunit [K03585]
- OH491_12780: efflux RND transporter periplasmic adaptor subunit [K03585]
- OH491_16105: efflux RND transporter periplasmic adaptor subunit [K03585]
- OH491_17990: efflux RND transporter periplasmic adaptor subunit [K03585]
- OH491_19325: efflux RND transporter periplasmic adaptor subunit [K03585]
- OH491_19455: efflux RND transporter periplasmic adaptor subunit [K03585]
- OH491_07585: efflux RND transporter permease subunit [K18138]
- OH491_10815: efflux RND transporter permease subunit [K18138]
- OH491_12775: efflux RND transporter permease subunit [K18138]
- OH491_16110: efflux RND transporter permease subunit [K18138]
- OH491_17985: efflux RND transporter permease subunit [K18138]
- OH491_19330: efflux RND transporter permease subunit [K18138]
- OH491_03095: TolC family protein [K12340]
- OH491_07595: TolC family protein [K12340]
- OH491_19460: TolC family protein [K12340]
- OH491_20915: TolC family protein [K12340]
- lpxA (OH491_20550): acyl-ACP--UDP-N-acetylglucosamine O-acyltransferase [K00677; EC 2.3.1.129]
- lpxA (OH491_27240): acyl-ACP--UDP-N-acetylglucosamine O-acyltransferase [K00677; EC 2.3.1.129]

Name of this pathway: Cationic antimicrobial peptide (CAMP) resistance - Termitidicoccus mucosus
KEGG pathway tmv01503
Class: Human Diseases > Drug resistance: antimicrobial
